MapMan bin: RNA processing > pre-mRNA splicing > U12-type-intron-specific minor spliceosome > U11 small nuclear ribonucleoprotein particle (snRNP) > protein factor (U11-35K)
Species: Eragrostis curvula
Database: MapMan bin assignment (PLAZA 5.0)
Identifier: 16.2.4.1.1
Parent bin: RNA processing > pre-mRNA splicing > U12-type-intron-specific minor spliceosome > U11 small nuclear ribonucleoprotein particle (snRNP)

Genes assigned to this bin (2):
- EJB05_42379
- EJB05_42391
